Organism: Akanthomyces lecanii. Proteins placed by automatic annotation (unreviewed entries).

Other members. Genes: LLEC1_01130 (A0A179IKF6)

Pathway: S-adenosylmethioninamine biosynthesis (amine and polyamine biosynthesis) in Akanthomyces lecanii.
